Organism: Providencia sneebia DSM 19967. Proteins placed by automatic annotation (unreviewed entries).

Sub-pathway: D-glyceraldehyde 3-phosphate and acetaldehyde from 2-deoxy-alpha-D-ribose 1-phosphate
Step 2 of 2: deoxyribose-phosphate aldolase (EC 4.1.2.4). Genes: deoC (OO7_15524, K8VZC1)
  2-deoxy-D-ribose 5-phosphate = D-glyceraldehyde 3-phosphate + acetaldehyde [RHEA:12821]

Pathway: 2-deoxy-D-ribose 1-phosphate degradation (carbohydrate degradation) in Providencia sneebia DSM 19967.
